A KEGG organism pathway
Organism: Nocardioides anomalus (Prokaryotes > Bacteria > Actinomycetota > Nocardioides)
Genes are placed on KEGG's reference pathway by orthology. The organism may not use every step.
Only part of this genome's gene assignments is listed here.

[Reactions]
Formaldehyde => Formate. Formaldehyde + NAD+ + H2O <=> Formate + NADH + H+ (R00604, EC 1.2.1.46). Catalysed by glutathione-independent formaldehyde dehydrogenase: G5V58_06090.
1,2-Dichloroethane => 2-Chloroethanol. 1,2-Dichloroethane + H2O <=> 2-Chloroethanol + Hydrochloric acid (R05284, EC 3.8.1.5). Catalysed by haloalkane dehalogenase: G5V58_20015.
Chloroacetaldehyde => Chloroacetic acid. Chloroacetaldehyde + NAD+ + H2O <=> Chloroacetic acid + NADH + H+ (R05286, EC 1.2.1.3). Catalysed by aldehyde dehydrogenase (NAD+): G5V58_02705, G5V58_09245, G5V58_16190.
Chloroacetic acid => Glycolate. Chloroacetic acid + H2O <=> Glycolate + Hydrochloric acid (R05287, EC 3.8.1.2, 3.8.1.3). Catalysed by 2-haloacid dehalogenase: G5V58_02470, G5V58_09435, G5V58_20680, G5V58_21640; haloacetate dehalogenase: G5V58_10060, G5V58_16755.
trans-1,3-Dichloropropene => trans-3-Chloro-2-propene-1-ol. trans-1,3-Dichloropropene + H2O <=> trans-3-Chloro-2-propene-1-ol + Hydrochloric acid (R05367, EC 3.8.1.5). Catalysed by haloalkane dehalogenase: G5V58_20015.
trans-3-Chloroallyl aldehyde => trans-3-Chloroacrylic acid. trans-3-Chloroallyl aldehyde + H2O <=> trans-3-Chloroacrylic acid + 2 H+ (R05237, EC 1.2.1.3). Catalysed by aldehyde dehydrogenase (NAD+): G5V58_02705, G5V58_09245, G5V58_16190.
cis-1,3-Dichloropropene => cis-3-Chloro-2-propene-1-ol. cis-1,3-Dichloropropene + H2O <=> cis-3-Chloro-2-propene-1-ol + Hydrochloric acid (R05368, EC 3.8.1.5). Catalysed by haloalkane dehalogenase: G5V58_20015.
cis-3-Chloroallyl aldehyde => cis-3-Chloroacrylic acid. cis-3-Chloroallyl aldehyde + H2O <=> cis-3-Chloroacrylic acid + 2 H+ (R05238, EC 1.2.1.3). Catalysed by aldehyde dehydrogenase (NAD+): G5V58_02705, G5V58_09245, G5V58_16190.

The pathway described above: Chloroalkane and chloroalkene degradation - Nocardioides anomalus
KEGG pathway nano00625
Class: Metabolism > Xenobiotics biodegradation and metabolism
